# External stimuli response > pathogen > defense mechanisms > systemic acquired resistance (SAR) > NPR1-interactive transcription factor (TGA)

Organism: Marchantia polymorpha
Source: MapMan bin assignment (PLAZA 5.0)

Genes assigned to this bin (1):
- Mapoly0026s0039

Identifier: 26.9.3.1.2
Parent bin: External stimuli response > pathogen > defense mechanisms > systemic acquired resistance (SAR)
